EMBL GEMs Micromonospora peucetia DSM 43363: Transport, Outer Membrane
Organism: Micromonospora peucetia DSM 43363
12 reactions and 2 genes.
The model file names no subsystems; reactions are grouped by the subsystem or pathway that their identifiers have in BiGG, VMH, KEGG or MetaCyc, so a group may be only a fragment of its pathway.

1. 4-hydroxybenzaldehyde transport via diffusion (extracellular to periplasm) (4HBALDtex)
   4-Hydroxybenzaldehyde [extracellular space] <-> 4-Hydroxybenzaldehyde [periplasm]

2. 4-Hydroxybenzoate transport (extracellular) (4HBZtex)
   4-Hydroxybenzoate [extracellular space] <-> 4-Hydroxybenzoate [periplasm]

3. Adenosine transport via diffusion (extracellular to periplasm) (ADNtex)
   Adenosine [extracellular space] <-> Adenosine [periplasm]

4. Arsenate transporter (extracellular to periplasm) (ASO4tex)
   Arsenate [extracellular space] <-> Arsenate [periplasm]

5. Benzyl alcohol transport via diffusion (extraorganism to periplasm) (BZALCtex)
   Benzyl alcohol [periplasm] <-> Benzyl alcohol [extracellular space]

6. Deoxyadenosine transport via diffusion (extracellular to periplasm) (DADNtex)
   Deoxyadenosine [extracellular space] <-> Deoxyadenosine [periplasm]

7. Deoxycytidine transport via diffusion (extracellular to periplasm) (DCYTtex)
   Deoxycytidine [extracellular space] <-> Deoxycytidine [periplasm]

8. 4-hydroxyphenylacetate transport via diffusion (extracellular to periplasm) (HPAtex)
   4-Hydroxyphenylacetate [extracellular space] <-> 4-Hydroxyphenylacetate [periplasm]
   Genes: WP_091634959.1 or WP_091636357.1

9. Inosine transport via diffusion (extracellular to periplasm) (INStex)
   Inosine [extracellular space] <-> Inosine [periplasm]

10. Protoheme transport irreversible out via diffusion (periplasm to extracellular) (PHEMEtiex)
   Protoheme [periplasm] -> Protoheme [extracellular space]

11. Salmochelin S4 Fe III transport via ton system extracellular (SALCHS4FEtonex)
   H+ [periplasm] + Salmochelin-S4-Fe-III [extracellular space] -> H+ [cytosol] + Salmochelin-S4-Fe-III [periplasm]

12. Uridine transport via diffusion (extracellular to periplasm) (URItex)
   Uridine [extracellular space] <-> Uridine [periplasm]

Genes: WP_091634959.1, WP_091636357.1